Organism: Sinorhizobium fredii NGR234. Proteins placed by automatic annotation (unreviewed entries).

Member: fructose-bisphosphate aldolase (EC 4.1.2.13). Genes: cbbA1 (NGR_b13730, C3KRW6), cbbA2 (NGR_c06590, C3MIA4)
  beta-D-fructose 1,6-bisphosphate = D-glyceraldehyde 3-phosphate + dihydroxyacetone phosphate [RHEA:14729]

Pathway: Calvin cycle (carbohydrate biosynthesis) in Sinorhizobium fredii NGR234.
